Protoheme biosynthesis in Psychrobacter piechaudii

Class: Porphyrin-containing compound metabolism. Proteins placed by automatic annotation (unreviewed entries).

Sub-pathway: protoheme from protoporphyrin-IX
Step 1 of 1: protoporphyrin ferrochelatase (EC 4.98.1.1); coproporphyrin ferrochelatase (EC 4.99.1.9). Genes: hemH (A1232T_00557, A0A1R4GIW9)
  heme b + 2 H(+) = protoporphyrin IX + Fe(2+) [RHEA:22584]
  Fe-coproporphyrin III + 2 H(+) = coproporphyrin III + Fe(2+) [RHEA:49572]
